Lipopolysaccharide biosynthesis - Methyloligella sp. GL2
KEGG pathway metg00540
Organism: Methyloligella sp. GL2 (Prokaryotes > Bacteria > Alphaproteobacteria > Methyloligella)
The steps and any description are KEGG's general ones. This genome's genes are matched to them by orthology.
Class: Metabolism > Glycan biosynthesis and metabolism

## KDO2-lipid A biosynthesis, Raetz pathway, LpxL-LpxM type (module M00060, partly present)
Step 1: UDP-N-acetyl-alpha-D-glucosamine => UDP-3-O-(3-hydroxytetradecanoyl)-N-acetylglucosamine. (3R)-3-Hydroxytetradecanoyl-[acyl-carrier protein] + UDP-N-acetyl-alpha-D-glucosamine <=> Acyl-carrier protein + UDP-3-O-(3-hydroxytetradecanoyl)-N-acetylglucosamine (R04567, EC 2.3.1.129). Catalysed by UDP-N-acetylglucosamine acyltransferase: lpxA (HT051_08685).
Step 2: UDP-3-O-(3-hydroxytetradecanoyl)-N-acetylglucosamine => UDP-3-O-(3-hydroxytetradecanoyl)-D-glucosamine. UDP-3-O-(3-hydroxytetradecanoyl)-N-acetylglucosamine + H2O <=> UDP-3-O-(3-hydroxytetradecanoyl)-D-glucosamine + Acetate (R04587, EC 3.5.1.108). Catalysed by UDP-3-O-[3-hydroxymyristoyl] N-acetylglucosamine deacetylase: HT051_11350.
Step 3: UDP-3-O-(3-hydroxytetradecanoyl)-D-glucosamine => UDP-2,3-bis(3-hydroxytetradecanoyl)glucosamine. UDP-3-O-(3-hydroxytetradecanoyl)-D-glucosamine + (3R)-3-Hydroxytetradecanoyl-[acyl-carrier protein] <=> UDP-2,3-bis(3-hydroxytetradecanoyl)glucosamine + Acyl-carrier protein (R04550, EC 2.3.1.191). Catalysed by UDP-3-O-[3-hydroxymyristoyl] glucosamine N-acyltransferase: lpxD (HT051_08695).
Step 4: UDP-2,3-bis(3-hydroxytetradecanoyl)glucosamine => Lipid X. UDP-2,3-bis(3-hydroxytetradecanoyl)glucosamine + H2O <=> UMP + Lipid X (R04549, EC 3.6.1.54). Catalysed by UDP-2,3-diacylglucosamine hydrolase: lpxI (HT051_08680).
Step 5: UDP-2,3-bis(3-hydroxytetradecanoyl)glucosamine + Lipid X => Lipid A disaccharide. UDP-2,3-bis(3-hydroxytetradecanoyl)glucosamine + Lipid X <=> UDP + Lipid A disaccharide (R04606, EC 2.4.1.182). Catalysed by lipid-A-disaccharide synthase: lpxB (HT051_08675).
Step 6: Lipid A disaccharide => 2,3,2'3'-Tetrakis(3-hydroxytetradecanoyl)-D-glucosaminyl-1,6-beta-D-glucosamine 1,4'-bisphosphate. ATP + Lipid A disaccharide <=> ADP + 2,3,2'3'-Tetrakis(3-hydroxytetradecanoyl)-D-glucosaminyl-1,6-beta-D-glucosamine 1,4'-bisphosphate (R04657, EC 2.7.1.130). Catalysed by tetraacyldisaccharide 4'-kinase: HT051_13355.
Step 7: 2,3,2'3'-Tetrakis(3-hydroxytetradecanoyl)-D-glucosaminyl-1,6-beta-D-glucosamine 1,4'-bisphosphate => 3-Deoxy-D-manno-octulosonyl-lipid IV(A). 2,3,2'3'-Tetrakis(3-hydroxytetradecanoyl)-D-glucosaminyl-1,6-beta-D-glucosamine 1,4'-bisphosphate + CMP-3-deoxy-D-manno-octulosonate <=> 3-Deoxy-D-manno-octulosonyl-lipid IV(A) + CMP (R04658, EC 2.4.99.12). Catalysed by 3-deoxy-D-manno-octulosonic-acid transferase: HT051_13350.
Step 8: 3-Deoxy-D-manno-octulosonyl-lipid IV(A) => KDO2-lipid IVA. 3-Deoxy-D-manno-octulosonyl-lipid IV(A) + CMP-3-deoxy-D-manno-octulosonate <=> KDO2-lipid IVA + CMP (R05074, EC 2.4.99.13). Catalysed by 3-deoxy-D-manno-octulosonic-acid transferase: HT051_13350.
Step 9: KDO2-lipid IVA => Lauroyl-KDO2-lipid IV(A). Dodecanoyl-[acyl-carrier protein] + KDO2-lipid IVA <=> Lauroyl-KDO2-lipid IV(A) + Acyl-carrier protein (R05146, EC 2.3.1.241). Catalysed by Kdo2-lipid IVA lauroyltransferase/acyltransferase: HT051_09505.
Step 10: Lauroyl-KDO2-lipid IV(A) => KDO2-lipid A. Reaction R05075. No gene is listed for this step.

## Further reactions
- D-Arabinose 5-phosphate => 3-Deoxy-D-manno-octulosonate 8-phosphate. 3-Deoxy-D-manno-octulosonate 8-phosphate + Orthophosphate <=> Phosphoenolpyruvate + D-Arabinose 5-phosphate + H2O (R03254, EC 2.5.1.55). Catalysed by 2-dehydro-3-deoxyphosphooctonate aldolase (KDO 8-P synthase): kdsA (HT051_08585).
- 3-Deoxy-D-manno-octulosonate => CMP-3-deoxy-D-manno-octulosonate. CTP + 3-Deoxy-D-manno-octulosonate <=> Diphosphate + CMP-3-deoxy-D-manno-octulosonate (R03351, EC 2.7.7.38). Catalysed by 3-deoxy-manno-octulosonate cytidylyltransferase (CMP-KDO synthetase): HT051_14685.
- Octadecanoyl-[acyl-carrier protein] + H. pylori KDO2-lipid IVA <=> Stearoyl-KDO2-lipid IVA + Acyl-carrier protein (R12193, EC 2.3.1.-). Catalysed by Kdo2-lipid IVA lauroyltransferase/acyltransferase: HT051_09505.
- D-Arabinose 5-phosphate <=> D-Ribulose 5-phosphate (R01530, EC 5.3.1.13). Catalysed by arabinose-5-phosphate isomerase: HT051_04390.
- 3-Deoxy-D-manno-octulosonyl-lipid IV(A) + CMP-3-deoxy-D-manno-octulosonate <=> Di[3-deoxy-D-manno-octulosonyl]-lipid IV(A) + CMP (R06285, EC 2.4.99.13). Catalysed by 3-deoxy-D-manno-octulosonic-acid transferase: HT051_13350.
